Organism: Oreocharis arfaki. Proteins placed by automatic annotation (unreviewed entries).

Member: ribonucleoside-diphosphate reductase (EC 1.17.4.1). Genes: Rrm1_1 (OREARF_R11388, A0A7K6K1R9)
  a 2'-deoxyribonucleoside 5'-diphosphate + [thioredoxin]-disulfide + H2O = a ribonucleoside 5'-diphosphate + [thioredoxin]-dithiol [RHEA:23252]

Pathway: DNA replication (genetic information processing) in Oreocharis arfaki.
